# Ascorbate and aldarate metabolism - Providencia huaxiensis
KEGG pathway prq00053
Organism: Providencia huaxiensis (Prokaryotes > Bacteria > Enterobacteria > Providencia)
The steps and any description are KEGG's general ones. This genome's genes are matched to them by orthology.
Class: Metabolism > Carbohydrate metabolism

## Ascorbate degradation, ascorbate => D-xylulose-5P (module M00550, complete in this genome)
Step 1: Ascorbate => L-Ascorbate 6-phosphate. Protein N(pi)-phospho-L-histidine + Ascorbate <=> Protein histidine + L-Ascorbate 6-phosphate (R07671, EC 2.7.1.194). Catalysed by ascorbate PTS system EIIA or EIIAB component: CYG50_01895, CYG50_08100; ascorbate PTS system EIIB component: CYG50_01900, CYG50_08105; ascorbate PTS system EIIC component: CYG50_08110.
Step 2: L-Ascorbate 6-phosphate => 3-Dehydro-L-gulonate 6-phosphate. L-Ascorbate 6-phosphate + H2O <=> 3-Dehydro-L-gulonate 6-phosphate (R07677, EC 3.1.1.-). Catalysed by L-ascorbate 6-phosphate lactonase: ulaG (CYG50_01910).
Step 3: 3-Dehydro-L-gulonate 6-phosphate => L-Xylulose 5-phosphate. 3-Dehydro-L-gulonate 6-phosphate + H+ <=> L-Xylulose 5-phosphate + CO2 (R07125, EC 4.1.1.85). Catalysed by 3-dehydro-L-gulonate-6-phosphate decarboxylase: CYG50_01885.
Step 4: L-Xylulose 5-phosphate => L-Ribulose 5-phosphate. L-Ribulose 5-phosphate <=> L-Xylulose 5-phosphate (R03244, EC 5.1.3.22). Catalysed by L-ribulose-5-phosphate 3-epimerase: CYG50_19035.
Step 5: L-Ribulose 5-phosphate <=> D-Xylulose 5-phosphate (R05850, EC 5.1.3.4). Catalysed by L-ribulose-5-phosphate 4-epimerase: araD (CYG50_19065).

## UDP-GlcA/GalA biosynthesis, UDP-Glc => UDP-GlcA => UDP-GalA (module M00999, complete in this genome)
Step 1: UDP-glucose => UDP-glucuronate. UDP-glucose + H2O + 2 NAD+ <=> UDP-glucuronate + 2 NADH + 2 H+ (R00286, EC 1.1.1.22). Catalysed by UDPglucose 6-dehydrogenase: CYG50_16355.
Step 2: UDP-glucuronate <=> UDP-D-galacturonate (R01385, EC 5.1.3.6). Catalysed by UDP-glucuronate 4-epimerase: CYG50_16350.

## Further reactions
* D-Galactaro-1,4-lactone <=> 5-Dehydro-4-deoxy-D-glucarate (R10847, EC 5.5.1.27). Catalysed by D-galactarolactone cycloisomerase: CYG50_05295.
* L-Galactonate => D-Tagaturonate. L-Galactonate + NAD+ <=> D-Tagaturonate + NADH + H+ (R12146, EC 1.1.1.414). Catalysed by L-galactonate 5-dehydrogenase: CYG50_02035.
* 3-Dehydro-L-gulonate => 3-Dehydro-L-gulonate 6-phosphate. 3-Dehydro-L-gulonate + ATP <=> 3-Dehydro-L-gulonate 6-phosphate + ADP (R07127, EC 2.7.1.53). Catalysed by L-xylulokinase: CYG50_19030.

## Modules complete in this genome
* Ascorbate degradation, ascorbate => D-xylulose-5P (M00550)
* UDP-GlcA/GalA biosynthesis, UDP-Glc => UDP-GlcA => UDP-GalA (M00999)
